Organism: Tritonibacter aquimaris. Proteins placed by automatic annotation (unreviewed entries).

Member: 3-hydroxyacyl-CoA dehydrogenase (EC 1.1.1.35). Genes: GG681_14225 (A0A844AW99), GG681_09990 (A0A844AYD5)
  a (3S)-3-hydroxyacyl-CoA + NAD(+) = a 3-oxoacyl-CoA + NADH + H(+) [RHEA:22432]

Pathway: fatty acid beta-oxidation (lipid metabolism) in Tritonibacter aquimaris.
